L-cysteine biosynthesis in Pandoraea sputorum

Class: Amino-acid biosynthesis. Proteins placed by automatic annotation (unreviewed entries).

Sub-pathway: L-cysteine from L-serine
Step 2 of 2: cysteine synthase (EC 2.5.1.47). Genes: cysM (SAMEA4530655_03562, A0A239SPV2)
  O-acetyl-L-serine + hydrogen sulfide = L-cysteine + acetate [RHEA:14829]
